Upstream protein: LYN
Organism: Homo sapiens
Modification: phosphorylation
Evidence: text mining, prediction, high-throughput screens or automatic expansion of pathway diagrams; not curated as such by hand; the effect may be indirect
Protein name: Tyrosine-protein kinase Lyn

Proteins and sites reported downstream:
1. CD22: Tyr762 [Reactome]; Tyr807 [Reactome]; Tyr822 [Reactome]
2. CD28: Tyr191 [Reactome]
3. CD33: Tyr340 [KEA; PMID 17570479]
4. CD36: Tyr91 [REACH; PMID 32958780]
5. CD5: Tyr453 [KEA; PMID 17570479]
6. CD79A: Tyr199 [PhosphoNetworks, REACH, Reactome; PMID 8193541]
7. CD84: Tyr279 [Sparser; PMID 22068234]
8. CDKN1A: Tyr77 [Reactome]
9. CDKN1B: Thr187 [REACH; PMID 17254966]
10. CDKN1C: Tyr91 [Reactome]
11. CEACAM1: Tyr520 [KEA; PMID 17570479]
12. CFTR: Tyr515 [RLIMS-P; PMID 24178769]
13. CSNK2A1: Tyr125 [PhosphoNetworks]
14. DAB1: Tyr198 [KEA; PMID 17570479]
15. DOCK1: Tyr722 [REACH; PMID 22323579]
16. DOK1: Tyr449 [NCI-PID; PMID 11489946, 11841937, 16537894]
17. EGFR: Tyr1016 [NCI-PID; PMID 11160627]; Tyr1069 [NCI-PID; PMID 11160627]; Tyr1092 [NCI-PID; PMID 11160627]; Tyr1110 [NCI-PID; PMID 11160627]; Tyr1172 [NCI-PID; PMID 11160627]; Tyr1197 [NCI-PID; PMID 11160627]
18. EPOR: Tyr489 [PhosphoNetworks]
19. ERBB2: Tyr1196 [KEA; PMID 17570479]
20. FCER1G: Tyr65 [Reactome]; Tyr76 [Reactome]
21. FCGR2C: Tyr287 [PhosphoNetworks]; Tyr294 [PhosphoNetworks]
22. FYB1: Tyr651 [KEA; PMID 17570479]
23. GRB10: Tyr67 [KEA; PMID 17570479]
24. GRIA2: Tyr876 [Sparser; PMID 30297624]
25. HCK: Tyr410 [KEA; PMID 17570479]; Tyr411 [Sparser; PMID 34142686]
26. HCLS1: Tyr360 [KEA, PhosphoNetworks; PMID 17570479]
27. HNRNPK: Tyr380 [PhosphoNetworks]
28. INPP5D: Tyr1022 [REACH, Sparser; PMID 31308061]
29. INSR: Tyr999 [KEA; PMID 17570479]
30. KDR: Tyr1175 [Sparser; PMID 19050761]
31. KIT: Tyr721 [KEA; PMID 17570479]
32. LAIR1: Tyr281 [KEA; PMID 17570479]
33. LCK: Tyr192 [REACH; PMID 22238634]; Tyr394 [REACH; PMID 22238634]
34. LCP2: Tyr113 [KEA; PMID 17570479]
35. MAP2: Tyr745 [PhosphoNetworks]
36. MET: Tyr1313 [KEA; PMID 17570479]
37. MPZL1: Tyr263 [KEA; PMID 17570479]
38. NGEF: Tyr179 [NCI-PID; PMID 11336673, 15848799]
39. PDGFRB: Tyr771 [KEA; PMID 17570479]
40. PECAM1: Tyr663 [Reactome]; Tyr713 [Reactome]
41. PRKCD: Tyr313 [NCI-PID; PMID 10319993]
42. PTK2: Tyr397 [NCI-PID; PMID 10753828, 11369622, 12590707, 15728464]
43. PTK2B: Tyr579 [KEA; PMID 17570479]
44. PTK6: Tyr342 [KEA; PMID 17570479]
45. RAF1: Tyr340 [Reactome]; Tyr341 [Reactome]
46. RET: Tyr1096 [KEA; PMID 17570479]
47. SLAMF1: Tyr281 [PhosphoNetworks]
48. SLC4A1: Tyr46 [PhosphoNetworks]
49. SNCA: Ser129 [NCI-PID; PMID 11078745, 12096713]
50. SRC: Tyr419 [Sparser; PMID 26536590]
51. STAM2: Tyr371 [KEA; PMID 17570479]
52. STAT3: Tyr705 [NCI-PID; PMID 10815799, 11404481, 9344858, 9484840]
53. STOML2: Tyr124 [KEA; PMID 17570479]
54. TBC1D15: Tyr215 [KEA; PMID 17570479]
55. TWIST1: Tyr103 [REACH, Sparser; PMID 32574556]
56. TXK: Tyr420 [KEA; PMID 17570479]
57. ZAP70: Tyr493 [KEA; PMID 17570479]
58. ZDHHC5: Tyr91 [REACH, Sparser; PMID 32958780]